A KEGG organism pathway
Organism: Pseudomonas citronellolis (Prokaryotes > Bacteria > other Gammaproteobacteria > Pseudomonas)
The steps and any description are KEGG's general ones. This genome's genes are matched to them by orthology.

[Interactions and regulation (reference wiring, genes placed by orthology)]
  Orthophosphate is linked to phoR (relation type not given).
  phoR activates phoB by phosphorylation.
  Nitrate/Nitrite is linked to narX_1/narX_2 (relation type not given).
  narX_1/narX_2 activates narL_1/narL_3 by phosphorylation.
  narL_1/narL_3 induces expression of narG_1/narG_2, narY/narH, narJ/narW and narI/narV.
  Magnesium cation is linked to phoQ_2 (relation type not given).
  phoQ_2 activates phoP by phosphorylation.
  Polymyxin B is linked to phoQ_2 (relation type not given).
  Potassium cation is linked to envZ_1 (relation type not given).
  envZ_1 activates ompR_1 by phosphorylation.
  rstB activates ompR_7 by phosphorylation.
  creC activates creB by phosphorylation.
  ompR_2 induces expression of mucD_2.
  D-Glucose is linked to rcsC_1/rcsC_2 (relation type not given).
  PcP3B5_15810 [csrA] induces expression of barA_3.
  barA_3 activates uvrY_2 by phosphorylation.
  Copper is linked to czcS/cusS_2 (relation type not given).
  czcS/cusS_2 activates czcR_1/copR by phosphorylation.
  baeS activates baeR_2 by phosphorylation.
  baeR_2 represses expression of mdtA_1/mdtA_2, mdtC_1/mdtB and mdtC_2.
  bvgS_1/bvgS_2/bvgS_3 activates bvgA_1/bvgA_2 by phosphorylation.
  L-Noradrenaline/L-Adrenaline activates qseC.
  qseC activates qseB_2 by phosphorylation.
  qseB_2 induces expression of fliC/hag, fliA/lafS and pomA/lafT/motA.
  Potassium cation activates kdpD.
  kdpD activates kdpE by phosphorylation.
  kdpE induces expression of kdpA, kdpB, kdpC and PcP3B5_40090 [kdpF].
  rssA_3 activates tctD by phosphorylation.
  tctD induces expression of PcP3B5_30990 [tctA]/PcP3B5_49240 [tctA], PcP3B5_49230 [tctB] and PcP3B5_49220 [tctC].
  dctB_2 activates fixJ by phosphorylation.
  fixJ induces expression of ecpD_5 group (ecpD_5, htrE_1, htrE_2, htrE_3, fimD_1, fimD_2, PcP3B5_21120 [cupE], PcP3B5_21150 [cupE], PcP3B5_21160 [cupE]), PcP3B5_13590 [flp] and outD group (outD, PcP3B5_13600 [cpaB], PcP3B5_13620 [cpaE], PcP3B5_13630 [cpaF], PcP3B5_13640 [tadB], PcP3B5_13650 [tadC], PcP3B5_13660 [tadD], PcP3B5_13680 [tadG]).
  Nitrogen is linked to glnL (relation type not given).
  glnL activates glnG by phosphorylation.
  glnG induces expression of puuA_1 group (puuA_1, puuA_2, puuA_3, puuA_4, glnT_1, puuA_5, glnT_2, glnA, puuA_6, puuA_7).
  Succinate/(S)-Malate/L-Aspartate is linked to dctB_1/dctB_4 (relation type not given).
  dctB_1/dctB_4 activates dctD_1/dctD_3 by phosphorylation.
  dctD_1/dctD_3 induces expression of dctA_1/dctA_2/dctA_3.
  zraS_1 activates the complex of zraR_1 + rpoN by phosphorylation.
  kinB activates algB_2 by phosphorylation.
  algB_2 induces expression of algD.
  L-Noradrenaline/L-Adrenaline is linked to qseC (relation type not given).
  The complex of mcpB_1 + cheA_1 + cheW_1 activates walR and pleD_2 by phosphorylation.
  The complex of cheA_2/cheA_3 + aer_1 group (aer_1, aer_2, pctA_1, mcpS_1, mcpS_2, pctC_1, pctB_1, pctA_2, pctC_2, mcpS_3, pctB_2, mcp4_1, mcpS_5, mcpS_6, pctB_3, tsr, mcp4_2, pctC_3, mcpS_7, ctpH, pctC_4, mcpS_8, yoaH, pctC_5, ctpL, mcpS_9, mcpS_10, pctC_6) + cheW_2/cheW_3/PcP3B5_18170 [cheW] activates cheY_2/PcP3B5_29360 [cheY], cheB1/cheB_2 and cheV_1/cheV_2 by phosphorylation.
  cheB1/cheB_2 inhibits aer_1 group by demethylation.
  cheR2/cheR_2 activates aer_1 group by methylation.
  The complex of mcpB_2 + PcP3B5_48580 [wspB]/PcP3B5_48560 [wspD] + frzE activates cph2_11 and cheB_3 by phosphorylation.
  cheB_3 inhibits mcpB_2 by demethylation.
  cph2_11 is linked to 3',5'-Cyclic diGMP (relation type not given).
  cheA_1 activates cheB_1 by phosphorylation.
  cheB_1 inhibits mcpB_1 by demethylation.
  cheR_1 activates mcpB_1 by methylation.
  Fe-enterobactin is linked to pfeS_1/pfeS_3 (relation type not given).
  pfeS_1/pfeS_3 activates baeR_1/baeR_3 by phosphorylation.
  baeR_1/baeR_3 induces expression of pfeA.
  wspC activates mcpB_2 by methylation.
  ypdA activates lytR/PcP3B5_27770 [algR] by phosphorylation.
  lytR/PcP3B5_27770 [algR] induces expression of algD.
  ntrC_2 induces expression of zraS_2.
  zraS_2 activates zraR_3/zraR_6 by phosphorylation.
  rpoN induces expression of zraS_2.
  rpoN induces expression of dctB_3.
  dctB_3 activates dctD_2 by phosphorylation.
  dctD_2 induces expression of glnQ_5, gltK_2, glnM_2 and gltI_2.
  L-Glutamate is linked to dctB_3 (relation type not given).
  regB activates regA by phosphorylation.
  regA induces expression of PcP3B5_02550 [CYC] group (PcP3B5_02550 [CYC], PcP3B5_33950 [CYC], PcP3B5_39860 [CYC], PcP3B5_42210 [CYC]), petA, petB, PcP3B5_12020 [CYC1], PcP3B5_29390 [ccoN]/PcP3B5_35810 [ccoN]/PcP3B5_35850 [ccoN], PcP3B5_35820 [ccoO]/PcP3B5_35860 [ccoO], PcP3B5_35830 [ccoQ]/PcP3B5_35870 [ccoQ], ccoP1/ccoP2, cydA_1 group (cydA_1, cydA_2, cydA_3, cydA_4), appB_1 group (appB_1, appB_2, cydB_1, cydB_2) and cydX.
  barA_1 activates PcP3B5_43760 [hptB] by phosphorylation.
  PcP3B5_43760 [hptB] activates afsQ1 by phosphorylation.
  afsQ1 inhibits PcP3B5_43780 [hsbA] by phosphorylation.
  PcP3B5_43780 [hsbA] inhibits PcP3B5_16010 [flgM]/PcP3B5_35530 [flgM].
  PcP3B5_16010 [flgM]/PcP3B5_35530 [flgM] inhibits fliA/lafS.
  luxQ_2 activates PcP3B5_43760 [hptB] by phosphorylation.
  rcsC_3 activates PcP3B5_43760 [hptB] by phosphorylation.

[Genes]
  phoR (PcP3B5_60900): Phosphate regulon sensor protein PhoR [K07636; EC 2.7.13.3]
  phoB (PcP3B5_60890): Phosphate regulon transcriptional regulatory protein PhoB [K07657]
  pstS_1 (PcP3B5_23080): Phosphate-binding protein PstS precursor [K02040]
  pstS_2 (PcP3B5_24380): Phosphate-binding protein PstS precursor [K02040]
  pstS_3 (PcP3B5_61040): Phosphate-binding protein PstS precursor [K02040]
  phoQ_2 (PcP3B5_41820): Virulence sensor histidine kinase PhoQ [K07637; EC 2.7.13.3]
  phoP (PcP3B5_41830): Virulence transcriptional regulatory protein PhoP [K07660]
  envZ_1 (PcP3B5_02910): Osmolarity sensor protein EnvZ [K07638; EC 2.7.13.3]
  ompR_1 (PcP3B5_02900): Transcriptional regulatory protein OmpR [K07659]
  ompR_2 (PcP3B5_16450): Transcriptional regulatory protein OmpR [K07662]
  rstB (PcP3B5_41980): Sensor protein RstB [K07639; EC 2.7.13.3]
  ompR_7 (PcP3B5_41990): Transcriptional regulatory protein OmpR [K07661]
  mucD_2 (PcP3B5_49050): putative periplasmic serine endoprotease DegP-like precursor [K04771; EC 3.4.21.107]
  creC (PcP3B5_06130): Sensor protein CreC [K07641; EC 2.7.13.3]
  creB (PcP3B5_06120): Transcriptional regulatory protein CreB [K07663]
  baeS (PcP3B5_36270): Signal transduction histidine-protein kinase BaeS [K07642; EC 2.7.13.3]
  baeR_2 (PcP3B5_36260): Transcriptional regulatory protein BaeR [K07664]
  mdtA_1 (PcP3B5_27990): Multidrug resistance protein MdtA precursor [K07799]
  mdtA_2 (PcP3B5_32460): Multidrug resistance protein MdtA precursor [K07799]
  mdtC_1 (PcP3B5_27980): Multidrug resistance protein MdtC [K07788]
  mdtB (PcP3B5_32450): Multidrug resistance protein MdtB [K07788]
  mdtC_2 (PcP3B5_32440): Multidrug resistance protein MdtC [K07789]
  arnB (PcP3B5_10990): UDP-4-amino-4-deoxy-L-arabinose--oxoglutarate aminotransferase [K07806; EC 2.6.1.87]
  czcS (PcP3B5_00900): Sensor protein CzcS precursor [K07644; EC 2.7.13.3]
  cusS_2 (PcP3B5_22250): Sensor kinase CusS [K07644; EC 2.7.13.3]
  czcR_1 (PcP3B5_00910): Transcriptional activator protein CzcR [K07665]
  copR (PcP3B5_22260): Transcriptional activator protein CopR [K07665]
  qseC (PcP3B5_54500): Sensor protein QseC [K07645; EC 2.7.13.3]
  qseB_2 (PcP3B5_54490): Transcriptional regulatory protein QseB [K07666]
  fliC (PcP3B5_16230): A-type flagellin [K02406]
  hag (PcP3B5_35370): Flagellin [K02406]
  fliA (PcP3B5_18090): RNA polymerase sigma factor FliA [K02405]
  lafS (PcP3B5_35420): RNA polymerase sigma factor for flagellar operon [K02405]
  pomA (PcP3B5_18140): Chemotaxis protein PomA [K02556]
  lafT (PcP3B5_35410): Chemotaxis protein LafT [K02556]
  motA (PcP3B5_57120): Motility protein A [K02556]
  kdpD (PcP3B5_40050): Sensor protein KdpD [K07646; EC 2.7.13.3]
  kdpE (PcP3B5_40040): KDP operon transcriptional regulatory protein KdpE [K07667]
  kdpA (PcP3B5_40080): Potassium-transporting ATPase A chain [K01546]
  kdpB (PcP3B5_40070): Potassium-transporting ATPase B chain [K01547; EC 7.2.2.6]
  kdpC (PcP3B5_40060): Potassium-transporting ATPase C chain [K01548]
  PcP3B5_40090: F subunit of K+-transporting ATPase (Potass_KdpF) [K01545]
  rssA_3 (PcP3B5_49190): Swarming motility regulation sensor protein RssA [K07649; EC 2.7.13.3]
  tctD (PcP3B5_49200): Transcriptional regulatory protein tctD [K07774]
  PcP3B5_30990: Tripartite tricarboxylate transporter TctA family protein [K07793]
  PcP3B5_49240: Tripartite tricarboxylate transporter TctA family protein [K07793]
  PcP3B5_49230: Tripartite tricarboxylate transporter TctB family protein [K07794]
  PcP3B5_49220: Tripartite tricarboxylate transporter family receptor [K07795]
  ctaA (PcP3B5_01590): Heme A synthase [K02259; EC 1.17.99.9]
  dnaA (PcP3B5_00010): Chromosomal replication initiator protein DnaA [K02313]
  mprF (PcP3B5_47140): Phosphatidylglycerol lysyltransferase [K14205; EC 2.3.2.3]
  pleD_3 (PcP3B5_13580): Response regulator PleD [K14981]
  oprD_5 (PcP3B5_17110): Porin D precursor [K18093; EC 3.4.21.-]
  oprD_9 (PcP3B5_54660): Porin D precursor [K18093; EC 3.4.21.-]
  vanX (PcP3B5_55530): D-alanyl-D-alanine dipeptidase [K08641; EC 3.4.13.22]
  pfeS_1 (PcP3B5_13820): Sensor protein PfeS [K19609; EC 2.7.13.3]
  pfeS_3 (PcP3B5_48350): Sensor protein PfeS [K19609; EC 2.7.13.3]
  baeR_1 (PcP3B5_13830): Transcriptional regulatory protein BaeR [K19610]
  baeR_3 (PcP3B5_48360): Transcriptional regulatory protein BaeR [K19610]
  pfeA (PcP3B5_13810): Ferric enterobactin receptor precursor [K19611]
  maeA (PcP3B5_29100): NAD-dependent malic enzyme [K00027; EC 1.1.1.38]
  ypdA (PcP3B5_04180): Sensor histidine kinase YpdA [K08082; EC 2.7.13.3]
  lytR (PcP3B5_04190): Sensory transduction protein LytR [K08083]
  PcP3B5_27770: LytTr DNA-binding domain protein [K08083]
  algD (PcP3B5_50680): GDP-mannose 6-dehydrogenase [K00066; EC 1.1.1.132]
  narX_1 (PcP3B5_34280): Nitrate/nitrite sensor protein NarX [K07673; EC 2.7.13.3]
  narX_2 (PcP3B5_50550): Nitrate/nitrite sensor protein NarX [K07673; EC 2.7.13.3]
  narL_1 (PcP3B5_34270): Nitrate/nitrite response regulator protein NarL [K07684]
  narL_3 (PcP3B5_50560): Nitrate/nitrite response regulator protein NarL [K07684]
  narG_1 (PcP3B5_43020): Respiratory nitrate reductase 1 alpha chain [K00370; EC 1.7.5.1, 1.7.99.-]
  narG_2 (PcP3B5_50520): Respiratory nitrate reductase 1 alpha chain [K00370; EC 1.7.5.1, 1.7.99.-]
  narY (PcP3B5_43010): Respiratory nitrate reductase 2 beta chain [K00371; EC 1.7.5.1, 1.7.99.-]
  narH (PcP3B5_50510): Respiratory nitrate reductase 1 beta chain [K00371; EC 1.7.5.1, 1.7.99.-]
  narI (PcP3B5_42990): Respiratory nitrate reductase 1 gamma chain [K00374; EC 1.7.5.1, 1.7.99.-]
  narV (PcP3B5_50490): Respiratory nitrate reductase 2 gamma chain [K00374; EC 1.7.5.1, 1.7.99.-]
  narJ (PcP3B5_43000): Nitrate reductase molybdenum cofactor assembly chaperone NarJ [K00373]
  narW (PcP3B5_50500): putative nitrate reductase molybdenum cofactor assembly chaperone NarW [K00373]
  liaS (PcP3B5_36780): Sensor histidine kinase LiaS [K07675; EC 2.7.13.3]
  rcsC_1 (PcP3B5_12770): Sensor histidine kinase RcsC [K07677; EC 2.7.13.3]
  rcsC_2 (PcP3B5_12790): Sensor histidine kinase RcsC [K07677; EC 2.7.13.3]
  rcsB_1 (PcP3B5_12800): Transcriptional regulatory protein RcsB [K07687]
  rcsB_2 (PcP3B5_19890): Transcriptional regulatory protein RcsB [K07687]
  rcsB_3 (PcP3B5_24080): Transcriptional regulatory protein RcsB [K07687]
  barA_3 (PcP3B5_48370): Signal transduction histidine-protein kinase BarA [K07678; EC 2.7.13.3]
  uvrY_2 (PcP3B5_25430): Response regulator UvrY [K07689]
  PcP3B5_15810: hypothetical protein [K03563]
  bvgS_1 (PcP3B5_18580): Virulence sensor protein BvgS precursor [K07679; EC 2.7.13.3]
  bvgS_2 (PcP3B5_18820): Virulence sensor protein BvgS precursor [K07679; EC 2.7.13.3]
  bvgS_3 (PcP3B5_24390): Virulence sensor protein BvgS precursor [K07679; EC 2.7.13.3]
  bvgA_1 (PcP3B5_18570): Virulence factors putative positive transcription regulator BvgA [K07690]
  bvgA_2 (PcP3B5_18810): Virulence factors putative positive transcription regulator BvgA [K07690]
  bvgA_5 (PcP3B5_54060): Virulence factors putative positive transcription regulator BvgA [K07688]
  dctB_2 (PcP3B5_13700): C4-dicarboxylate transport sensor protein DctB [K27076; EC 2.7.13.3]
  fixJ (PcP3B5_13560): Transcriptional regulatory protein FixJ [K27077]
  PcP3B5_21120: Spore Coat Protein U domain protein [K27078]
  PcP3B5_21150: Spore Coat Protein U domain protein [K27078]
  PcP3B5_21160: Spore Coat Protein U domain protein [K27078]
  ecpD_5 (PcP3B5_21140): Chaperone protein EcpD precursor [K07346]
  htrE_1 (PcP3B5_08450): Outer membrane usher protein HtrE precursor [K07347]
  htrE_2 (PcP3B5_08930): Outer membrane usher protein HtrE precursor [K07347]
  htrE_3 (PcP3B5_12830): Outer membrane usher protein HtrE precursor [K07347]
  fimD_1 (PcP3B5_18620): Outer membrane usher protein FimD precursor [K07347]
  fimD_2 (PcP3B5_21130): Outer membrane usher protein FimD precursor [K07347]
  PcP3B5_13590: Flp/Fap pilin component [K02651]
  PcP3B5_13600: SAF domain protein [K02279]
  outD (PcP3B5_13610): Type II secretion system protein D precursor [K02280]
  PcP3B5_13620: Response regulator receiver domain protein [K02282]
  PcP3B5_13630: Putative conjugal transfer protein [K02283; EC 7.4.2.8]
  PcP3B5_13640: Bacterial type II secretion system protein F domain protein [K12510]
  PcP3B5_13650: Bacterial type II secretion system protein F domain protein [K12511]
  PcP3B5_13660: Tetratricopeptide repeat protein [K27079]
  PcP3B5_13680: hypothetical protein [K27080]
  glnD (PcP3B5_47750): Bifunctional uridylyltransferase/uridylyl-removing enzyme [K00990; EC 2.7.7.59]
  glnL (PcP3B5_58710): Nitrogen regulation protein NR(II) [K07708; EC 2.7.13.3]
  glnG (PcP3B5_58720): Nitrogen regulation protein NR(I) [K07712]
  puuA_1 (PcP3B5_02390): Gamma-glutamylputrescine synthetase PuuA [K01915; EC 6.3.1.2]
  puuA_2 (PcP3B5_06470): Gamma-glutamylputrescine synthetase PuuA [K01915; EC 6.3.1.2]
  puuA_3 (PcP3B5_15970): Gamma-glutamylputrescine synthetase PuuA [K01915; EC 6.3.1.2]
  puuA_4 (PcP3B5_33630): Gamma-glutamylputrescine synthetase PuuA [K01915; EC 6.3.1.2]
  glnT_1 (PcP3B5_34430): Glutamine synthetase 3 [K01915; EC 6.3.1.2]
  puuA_5 (PcP3B5_34920): Gamma-glutamylputrescine synthetase PuuA [K01915; EC 6.3.1.2]
  glnT_2 (PcP3B5_54820): Glutamine synthetase 3 [K01915; EC 6.3.1.2]
  glnA (PcP3B5_58660): Glutamine synthetase [K01915; EC 6.3.1.2]
  puuA_6 (PcP3B5_59770): Gamma-glutamylputrescine synthetase PuuA [K01915; EC 6.3.1.2]
  puuA_7 (PcP3B5_59800): Gamma-glutamylputrescine synthetase PuuA [K01915; EC 6.3.1.2]
  zraR_9 (PcP3B5_53940): Transcriptional regulatory protein ZraR [K07713]
  atoE (PcP3B5_30400): Short-chain fatty acids transporter [K02106]
  thlA_1 (PcP3B5_09930): Acetyl-CoA acetyltransferase [K00626; EC 2.3.1.9]
  bktB (PcP3B5_25250): Beta-ketothiolase BktB [K00626; EC 2.3.1.9]
  thlA_2 (PcP3B5_30320): Acetyl-CoA acetyltransferase [K00626; EC 2.3.1.9]
  thlA_3 (PcP3B5_30390): Acetyl-CoA acetyltransferase [K00626; EC 2.3.1.9]
  fadA_2 (PcP3B5_38500): Putative acyltransferase [K00626; EC 2.3.1.9]
  phbA (PcP3B5_42830): Acetyl-CoA acetyltransferase [K00626; EC 2.3.1.9]
  thlA_4 (PcP3B5_54050): Acetyl-CoA acetyltransferase [K00626; EC 2.3.1.9]
  fadI (PcP3B5_55400): 3-ketoacyl-CoA thiolase [K00626; EC 2.3.1.9]
  dctB_1 (PcP3B5_02300): C4-dicarboxylate transport sensor protein DctB [K10125; EC 2.7.13.3]
  dctB_4 (PcP3B5_59170): C4-dicarboxylate transport sensor protein DctB [K10125; EC 2.7.13.3]
  dctD_1 (PcP3B5_02290): C4-dicarboxylate transport transcriptional regulatory protein DctD [K10126]
  dctD_3 (PcP3B5_59180): C4-dicarboxylate transport transcriptional regulatory protein DctD [K10126]
  dctA_1 (PcP3B5_29090): Aerobic C4-dicarboxylate transport protein [K11103]
  dctA_2 (PcP3B5_41790): Aerobic C4-dicarboxylate transport protein [K11103]
  dctA_3 (PcP3B5_60920): Aerobic C4-dicarboxylate transport protein [K11103]
  zraS_1 (PcP3B5_10480): Sensor protein ZraS [K02668; EC 2.7.13.3]
  zraR_1 (PcP3B5_10470): Transcriptional regulatory protein ZraR [K02667]
  rpoN (PcP3B5_11670): RNA polymerase sigma-54 factor [K03092]
  kinB (PcP3B5_62120): Alginate biosynthesis sensor protein KinB [K11383; EC 2.7.13.3]
  algB_2 (PcP3B5_62110): Alginate biosynthesis transcriptional regulatory protein AlgB [K11384]
  cheR2 (PcP3B5_16040): Chemotaxis protein methyltransferase Cher2 [K00575; EC 2.1.1.80]
  cheR_2 (PcP3B5_29310): Chemotaxis protein methyltransferase [K00575; EC 2.1.1.80]
  pctA_1 (PcP3B5_03800): Methyl-accepting chemotaxis protein PctA [K03406]
  mcpS_1 (PcP3B5_05690): Methyl-accepting chemotaxis protein McpS [K03406]
  mcpS_2 (PcP3B5_05700): Methyl-accepting chemotaxis protein McpS [K03406]
  pctC_1 (PcP3B5_09810): Methyl-accepting chemotaxis protein PctC [K03406]
  pctB_1 (PcP3B5_10860): Methyl-accepting chemotaxis protein PctB [K03406]
  pctA_2 (PcP3B5_12570): Methyl-accepting chemotaxis protein PctA [K03406]
  pctC_2 (PcP3B5_12580): Methyl-accepting chemotaxis protein PctC [K03406]
  mcpS_3 (PcP3B5_13520): Methyl-accepting chemotaxis protein McpS [K03406]
  pctB_2 (PcP3B5_14960): Methyl-accepting chemotaxis protein PctB [K03406]
  mcp4_1 (PcP3B5_22590): Methyl-accepting chemotaxis protein 4 [K03406]
  mcpS_5 (PcP3B5_25760): Methyl-accepting chemotaxis protein McpS [K03406]
  mcpS_6 (PcP3B5_26610): Methyl-accepting chemotaxis protein McpS [K03406]
  pctB_3 (PcP3B5_28770): Methyl-accepting chemotaxis protein PctB [K03406]
  tsr (PcP3B5_29330): Methyl-accepting chemotaxis protein I [K03406]
  mcp4_2 (PcP3B5_29370): Methyl-accepting chemotaxis protein 4 [K03406]
  pctC_3 (PcP3B5_30070): Methyl-accepting chemotaxis protein PctC [K03406]
  mcpS_7 (PcP3B5_33200): Methyl-accepting chemotaxis protein McpS [K03406]
  ctpH (PcP3B5_35030): Methyl-accepting chemotaxis protein CtpH [K03406]
  pctC_4 (PcP3B5_38280): Methyl-accepting chemotaxis protein PctC [K03406]
  mcpS_8 (PcP3B5_39980): Methyl-accepting chemotaxis protein McpS [K03406]
  yoaH (PcP3B5_42480): Putative methyl-accepting chemotaxis protein YoaH [K03406]
  pctC_5 (PcP3B5_48620): Methyl-accepting chemotaxis protein PctC [K03406]
  ctpL (PcP3B5_50440): Methyl-accepting chemotaxis protein CtpL [K03406]
  mcpS_9 (PcP3B5_55520): Methyl-accepting chemotaxis protein McpS [K03406]
  mcpS_10 (PcP3B5_56270): Methyl-accepting chemotaxis protein McpS [K03406]
  pctC_6 (PcP3B5_61910): Methyl-accepting chemotaxis protein PctC [K03406]
  aer_1 (PcP3B5_35790): Aerotaxis receptor [K03776]
  aer_2 (PcP3B5_62000): Aerotaxis receptor [K03776]
  PcP3B5_18170: CheW-like domain protein [K03408]
  cheW_2 (PcP3B5_18180): Chemotaxis protein CheW [K03408]
  cheW_3 (PcP3B5_29320): Chemotaxis protein CheW [K03408]
  cheA_2 (PcP3B5_18120): Chemotaxis protein CheA [K03407; EC 2.7.13.3]
  cheA_3 (PcP3B5_29340): Chemotaxis protein CheA [K03407; EC 2.7.13.3]
  cheY_2 (PcP3B5_18100): Chemotaxis protein CheY [K03413]
  PcP3B5_29360: hypothetical protein [K03413]
  cheB1 (PcP3B5_18130): Chemotaxis response regulator protein-glutamate methylesterase of group 1 operon [K03412; EC 3.1.1.61, 3.5.1.44]
  cheB_2 (PcP3B5_29300): Chemotaxis response regulator protein-glutamate methylesterase [K03412; EC 3.1.1.61, 3.5.1.44]
  cheV_1 (PcP3B5_16030): Chemotaxis protein CheV [K03415]
  cheV_2 (PcP3B5_19050): Chemotaxis protein CheV [K03415]
  cheR_1 (PcP3B5_05530): Chemotaxis protein methyltransferase [K02661]
  mcpB_1 (PcP3B5_05520): Methyl-accepting chemotaxis protein McpB [K02660]
  cheW_1 (PcP3B5_05510): Chemotaxis protein CheW [K02659]
  cheA_1 (PcP3B5_05540): Chemotaxis protein CheA [K06596]
  walR (PcP3B5_05490): Transcriptional regulatory protein WalR [K02657]
  pleD_2 (PcP3B5_05500): Response regulator PleD [K02658]
  cheB_1 (PcP3B5_05550): Chemotaxis response regulator protein-glutamate methylesterase [K06597]
  PcP3B5_05560: CheW-like domain protein [K06598]
  wspC (PcP3B5_48570): putative biofilm formation methyltransferase WspC [K13486]
  mcpB_2 (PcP3B5_48590): Methyl-accepting chemotaxis protein McpB [K13487]
  PcP3B5_48580: CheW-like domain protein [K13488]
  PcP3B5_48560: CheW-like domain protein [K13489]
  frzE (PcP3B5_48550): Gliding motility regulatory protein [K13490]
  cheB_3 (PcP3B5_48540): Chemotaxis response regulator protein-glutamate methylesterase [K13491; EC 3.1.1.61]
  cph2_11 (PcP3B5_48530): Phytochrome-like protein cph2 [K11444; EC 2.7.7.65]
  dctP (PcP3B5_15590): C4-dicarboxylate-binding periplasmic protein precursor [K11688]
  siaP (PcP3B5_43640): Sialic acid-binding periplasmic protein SiaP precursor [K11688]
  PcP3B5_15600: Tripartite ATP-independent periplasmic transporter, DctQ component [K11689]
  PcP3B5_43630: Tripartite ATP-independent periplasmic transporter, DctQ component [K11689]
  siaT_1 (PcP3B5_15610): Sialic acid TRAP transporter permease protein SiaT [K11690]
  siaT_2 (PcP3B5_43620): Sialic acid TRAP transporter permease protein SiaT [K11690]
  ntrC_2 (PcP3B5_16280): Nitrogen assimilation regulatory protein [K10941]
  zraS_2 (PcP3B5_16290): Sensor protein ZraS [K10942; EC 2.7.13.3]
  zraR_3 (PcP3B5_16300): Transcriptional regulatory protein ZraR [K10943]
  zraR_6 (PcP3B5_35600): Transcriptional regulatory protein ZraR [K10943]
  dctB_3 (PcP3B5_51650): C4-dicarboxylate transport sensor protein DctB [K17060; EC 2.7.13.3]
  dctD_2 (PcP3B5_51660): C4-dicarboxylate transport transcriptional regulatory protein DctD [K17061]
  glnQ_5 (PcP3B5_51640): Glutamine transport ATP-binding protein GlnQ [K10004; EC 7.4.2.1]
  gltK_2 (PcP3B5_51630): Glutamate/aspartate transport system permease protein GltK [K10002]
  glnM_2 (PcP3B5_51620): putative glutamine ABC transporter permease protein GlnM [K10003]
  gltI_2 (PcP3B5_51610): Glutamate/aspartate periplasmic-binding protein precursor [K10001]
  vfr (PcP3B5_07150): Cyclic AMP receptor-like protein [K10914]
  crp_1 (PcP3B5_12890): cAMP receptor protein [K10914]
  ntcA_2 (PcP3B5_33030): Global nitrogen regulator [K10914]
  ntcA_3 (PcP3B5_33090): Global nitrogen regulator [K10914]
  crp_3 (PcP3B5_60010): cAMP receptor protein [K10914]
  regB (PcP3B5_11300): Sensor histidine kinase RegB [K15011; EC 2.7.13.3]
  regA (PcP3B5_11310): Photosynthetic apparatus regulatory protein RegA [K15012]
  petA (PcP3B5_12000): Ubiquinol-cytochrome c reductase iron-sulfur subunit [K00411; EC 7.1.1.8]
  petB (PcP3B5_12010): Cytochrome b [K00412]
  PcP3B5_12020: Cytochrome C1 family protein [K00413]
  PcP3B5_02550: Cytochrome c-551 [K08738]
  PcP3B5_33950: Cytochrome c2 [K08738]
  PcP3B5_39860: Cache domain protein [K08738]
  PcP3B5_42210: hypothetical protein [K08738]
  PcP3B5_29390: hypothetical protein [K00404; EC 7.1.1.9]
  PcP3B5_35810: hypothetical protein [K00404; EC 7.1.1.9]
  PcP3B5_35850: hypothetical protein [K00404; EC 7.1.1.9]
  PcP3B5_35820: Cytochrome C oxidase, mono-heme subunit/FixO [K00405]
  PcP3B5_35860: Cytochrome C oxidase, mono-heme subunit/FixO [K00405]
  PcP3B5_35830: Cbb3-type cytochrome oxidase component FixQ [K00407]
  PcP3B5_35870: Cbb3-type cytochrome oxidase component FixQ [K00407]
  ccoP1 (PcP3B5_35840): Cbb3-type cytochrome c oxidase subunit CcoP1 [K00406]
  ccoP2 (PcP3B5_35880): Cbb3-type cytochrome c oxidase subunit CcoP2 [K00406]
  cydA_1 (PcP3B5_31840): Cytochrome bd-I ubiquinol oxidase subunit 1 [K00425; EC 7.1.1.7]
  cydA_2 (PcP3B5_32030): Cytochrome bd-I ubiquinol oxidase subunit 1 [K00425; EC 7.1.1.7]
  cydA_3 (PcP3B5_37600): Cytochrome bd ubiquinol oxidase subunit 1 [K00425; EC 7.1.1.7]
  cydA_4 (PcP3B5_55090): Cytochrome bd-I ubiquinol oxidase subunit 1 [K00425; EC 7.1.1.7]
  appB_1 (PcP3B5_31830): Cytochrome bd-II ubiquinol oxidase subunit 2 [K00426; EC 7.1.1.7]
  appB_2 (PcP3B5_32040): Cytochrome bd-II ubiquinol oxidase subunit 2 [K00426; EC 7.1.1.7]
  cydB_1 (PcP3B5_37610): Cytochrome bd-I ubiquinol oxidase subunit 2 [K00426; EC 7.1.1.7]
  cydB_2 (PcP3B5_55080): Cytochrome bd-I ubiquinol oxidase subunit 2 [K00426; EC 7.1.1.7]
  cydX (PcP3B5_37620): Cytochrome bd-I ubiquinol oxidase subunit X [K00424; EC 7.1.1.7]
  tolC_1 (PcP3B5_24150): Outer membrane protein TolC precursor [K12340]
  tolC_2 (PcP3B5_57340): Outer membrane protein TolC precursor [K12340]
  PcP3B5_48050: Polysaccharide biosynthesis/export protein [K01991]
  yfkJ (PcP3B5_19530): Low molecular weight protein-tyrosine-phosphatase YfkJ [K25307; EC 3.1.3.48]
  etp (PcP3B5_47940): Low molecular weight protein-tyrosine-phosphatase etp [K25307; EC 3.1.3.48]
  wzc (PcP3B5_47950): Tyrosine-protein kinase wzc [K16692; EC 2.7.10.3]
  fecI_2 (PcP3B5_06200): putative RNA polymerase sigma factor FecI [K23514]
  fecI_3 (PcP3B5_08160): putative RNA polymerase sigma factor FecI [K23514]
  fecI_4 (PcP3B5_21530): putative RNA polymerase sigma factor FecI [K23514]
  fecI_6 (PcP3B5_27620): putative RNA polymerase sigma factor FecI [K23514]
  fecI_11 (PcP3B5_32650): putative RNA polymerase sigma factor FecI [K23514]
  fecI_14 (PcP3B5_55130): putative RNA polymerase sigma factor FecI [K23514]
  PcP3B5_00460: fec operon regulator FecR [K07165]
  PcP3B5_06190: fec operon regulator FecR [K07165]
  PcP3B5_08150: fec operon regulator FecR [K07165]
  PcP3B5_21540: fec operon regulator FecR [K07165]
  PcP3B5_21570: fec operon regulator FecR [K07165]
  PcP3B5_27610: fec operon regulator FecR [K07165]
  PcP3B5_30910: fec operon regulator FecR [K07165]
  PcP3B5_31430: fec operon regulator FecR [K07165]
  PcP3B5_32660: fec operon regulator FecR [K07165]
  PcP3B5_33460: fec operon regulator FecR [K07165]
  PcP3B5_33910: fec operon regulator FecR [K07165]
  PcP3B5_36630: fec operon regulator FecR [K07165]
  PcP3B5_55140: fec operon regulator FecR [K07165]
  barA_1 (PcP3B5_20710): Signal transduction histidine-protein kinase BarA [K20973; EC 2.7.13.3]
  luxQ_2 (PcP3B5_40270): Autoinducer 2 sensor kinase/phosphatase LuxQ [K20974; EC 2.7.13.3]
  rcsC_3 (PcP3B5_36870): Sensor histidine kinase RcsC [K20975; EC 2.7.13.3]
  PcP3B5_43760: Hpt domain protein [K20976]
  afsQ1 (PcP3B5_43770): Transcriptional regulatory protein AfsQ1 [K20977]
  PcP3B5_43780: STAS domain protein [K20978]
  PcP3B5_16010: anti-sigma28 factor FlgM [K02398]
  PcP3B5_35530: Anti-sigma-28 factor, FlgM [K02398]

This pathway is Two-component system - Pseudomonas citronellolis.
KEGG pathway pcq02020
Class: Environmental Information Processing > Signal transduction
